Pathway: Thiamine metabolism - Fodinisporobacter ferrooxydans
KEGG pathway ffe00730
Organism: Fodinisporobacter ferrooxydans (Prokaryotes > Bacteria > Bacilli > Fodinisporobacter)
Derived from the reference map by orthology, which does not show that the pathway is active here.
Only part of this genome's gene assignments is listed here.
Class: Metabolism > Metabolism of cofactors and vitamins

## Thiamine biosynthesis, prokaryotes, AIR (+ DXP/glycine) => TMP/TPP (module M00895, partly present)
1) Sulfur-carrier protein => Adenylyl-[sulfur-carrier protein]. Reaction R07459.
2) Adenylyl-[sulfur-carrier protein] => Thiocarboxy-[sulfur-carrier protein]. [Enzyme]-S-sulfanylcysteine + Adenylyl-[sulfur-carrier protein] + Reduced acceptor <=> AMP + Thiocarboxy-[sulfur-carrier protein] + [Enzyme]-cysteine + Acceptor (R07461, EC 2.8.1.4). Catalysed by tRNA uracil 4-sulfurtransferase: thiI (LSG31_14540).
3) New starting compound: Glycine => Iminoglycine. Glycine + Oxygen <=> Iminoglycine + Hydrogen peroxide (R07463, EC 1.4.3.19). Catalysed by glycine oxidase: thiO (LSG31_06345), thiO (LSG31_21675).
4) 1-Deoxy-D-xylulose 5-phosphate + Iminoglycine + Thiocarboxy-[sulfur-carrier protein] => 2-[(2R,5Z)-2-Carboxy-4-methylthiazol-5(2H)-ylidene]ethyl phosphate. Reaction R10247.
5) 2-[(2R,5Z)-2-Carboxy-4-methylthiazol-5(2H)-ylidene]ethyl phosphate => 2-(2-Carboxy-4-methylthiazol-5-yl)ethyl phosphate. Reaction R09977.
6) New starting compound: Aminoimidazole ribotide => 4-Amino-2-methyl-5-(phosphooxymethyl)pyrimidine. Aminoimidazole ribotide + S-Adenosyl-L-methionine <=> 4-Amino-2-methyl-5-(phosphooxymethyl)pyrimidine + 5'-Deoxyadenosine + L-Methionine + Formate + CO (R03472, EC 4.1.99.17). Catalysed by phosphomethylpyrimidine synthase: thiC (LSG31_10270).
7) 4-Amino-2-methyl-5-(phosphooxymethyl)pyrimidine => 4-Amino-5-hydroxymethyl-2-methylpyrimidine diphosphate. ATP + 4-Amino-2-methyl-5-(phosphooxymethyl)pyrimidine <=> ADP + 4-Amino-5-hydroxymethyl-2-methylpyrimidine diphosphate (R04509, EC 2.7.4.7). Catalysed by hydroxymethylpyrimidine/phosphomethylpyrimidine kinase: thiD (LSG31_03090).
8) 4-Amino-5-hydroxymethyl-2-methylpyrimidine diphosphate + 2-(2-Carboxy-4-methylthiazol-5-yl)ethyl phosphate => Thiamin monophosphate. 4-Amino-5-hydroxymethyl-2-methylpyrimidine diphosphate + 2-(2-Carboxy-4-methylthiazol-5-yl)ethyl phosphate <=> Thiamin monophosphate + Diphosphate + CO2 (R10712, EC 2.5.1.3). Catalysed by thiamine-phosphate pyrophosphorylase: thiE (LSG31_12885), thiE (LSG31_21670).
9) Thiamin monophosphate => Thiamin diphosphate. ATP + Thiamin monophosphate <=> ADP + Thiamin diphosphate (R00617, EC 2.7.4.16). Catalysed by thiamine-monophosphate kinase: thiL (LSG31_08490).

## Thiamine salvage pathway, HMP/HET => TMP (module M00899, partly present)
1) 5-(2-Hydroxyethyl)-4-methylthiazole => 4-Methyl-5-(2-phosphooxyethyl)thiazole. Reaction R04448.
2) New starting compound: 4-Amino-5-hydroxymethyl-2-methylpyrimidine => 4-Amino-2-methyl-5-(phosphooxymethyl)pyrimidine. ATP + 4-Amino-5-hydroxymethyl-2-methylpyrimidine <=> ADP + 4-Amino-2-methyl-5-(phosphooxymethyl)pyrimidine (R03471, EC 2.7.1.49). Catalysed by hydroxymethylpyrimidine/phosphomethylpyrimidine kinase: thiD.
3) 4-Amino-2-methyl-5-(phosphooxymethyl)pyrimidine => 4-Amino-5-hydroxymethyl-2-methylpyrimidine diphosphate. Reaction R04509 (thiD), as in step 7 of module M00895.
4) 4-Amino-5-hydroxymethyl-2-methylpyrimidine diphosphate + 4-Methyl-5-(2-phosphooxyethyl)thiazole => Thiamin monophosphate. 4-Amino-5-hydroxymethyl-2-methylpyrimidine diphosphate + 4-Methyl-5-(2-phosphooxyethyl)thiazole <=> Diphosphate + Thiamin monophosphate (R03223, EC 2.5.1.3). Catalysed by thiamine-phosphate pyrophosphorylase: thiE.

## Further reactions
- Thiamin monophosphate => Thiamine. Thiamin monophosphate + H2O <=> Thiamine + Orthophosphate (R02135, EC 3.1.3.100). Catalysed by ribosome biogenesis GTPase / thiamine phosphate phosphatase: rsgA (LSG31_14945).
- Thiamin diphosphate => Thiamin monophosphate. Thiamin diphosphate + H2O <=> Thiamin monophosphate + Orthophosphate (R00615, EC 3.6.1.-). Catalysed by ribosome biogenesis GTPase / thiamine phosphate phosphatase: rsgA.
- D-Glyceraldehyde 3-phosphate + Pyruvate => 1-Deoxy-D-xylulose 5-phosphate. Pyruvate + D-Glyceraldehyde 3-phosphate <=> 1-Deoxy-D-xylulose 5-phosphate + CO2 (R05636, EC 2.2.1.7). Catalysed by 1-deoxy-D-xylulose-5-phosphate synthase: dxs (LSG31_19895).
- [Enzyme]-cysteine + L-Cysteine => [Enzyme]-S-sulfanylcysteine. [Enzyme]-cysteine + L-Cysteine <=> [Enzyme]-S-sulfanylcysteine + L-Alanine (R07460, EC 2.8.1.7). Catalysed by cysteine desulfurase: LSG31_12835, LSG31_14535.
